L-proline degradation into L-glutamate in Edaphobacter aggregans

Class: Amino-acid degradation. Proteins placed by automatic annotation (unreviewed entries).

Sub-pathway: L-glutamate from L-proline
Step 1 of 2: proline dehydrogenase (EC 1.5.5.2). Genes: EDE15_3906 (A0A428MNM4)
  L-proline + a quinone = (S)-1-pyrroline-5-carboxylate + a quinol + H(+) [RHEA:23784]
